N-acetylmuramate degradation in Nonlabens marinus S1-08

Class: Amino-sugar metabolism. Proteins placed by automatic annotation (unreviewed entries).

Member: N-acetylmuramic acid 6-phosphate etherase (EC 4.2.1.126). Genes: murQ (NMS_2705, W8VS85)
  N-acetyl-D-muramate 6-phosphate + H2O = N-acetyl-D-glucosamine 6-phosphate + (R)-lactate [RHEA:26410]
